Protein lipoylation via endogenous pathway in Astyanax mexicanus

Class: Protein modification. Proteins placed by automatic annotation (unreviewed entries).

Sub-pathway: protein N(6)-(lipoyl)lysine from octanoyl-[acyl-carrier-protein]
Step 1 of 2: lipoyl(octanoyl) transferase (EC 2.3.1.181). Genes: ENSAMXG00000035012.1 (A0A3B1JQ22)
  octanoyl-[ACP] + L-lysyl-[protein] = N(6)-octanoyl-L-lysyl-[protein] + holo-[ACP] + H(+) [RHEA:17665]
Step 2 of 2: lipoyl synthase (EC 2.8.1.8). Genes: LIAS (W5LHJ8)
  [[Fe-S] cluster scaffold protein carrying a second [4Fe-4S](2+) cluster] + N(6)-octanoyl-L-lysyl-[protein] + 2 oxidized [2Fe-2S]-[ferredoxin] + 2 S-adenosyl-L-methionine + 4 H(+) = [[Fe-S] cluster scaffold protein] + N(6)-[(R)-dihydrolipoyl]-L-lysyl-[protein] + 4 Fe(3+) + 2 hydrogen sulfide + 2 5'-deoxyadenosine + 2 L-methionine + 2 reduced [2Fe-2S]-[ferredoxin] [RHEA:16585]
